Organism: Aegilops tauschii
Source: MapMan bin assignment (PLAZA 5.0)

Plant sterol pathway (35):
AET1Gv20075400, AET1Gv20523100, AET1Gv20630000, AET1Gv20988500, AET2Gv20018700, AET2Gv20057900, AET2Gv20058600, AET2Gv20136900, AET2Gv20425500, AET3Gv20042900, AET3Gv20082500, AET3Gv20173900, AET3Gv20198400, AET3Gv20318700, AET3Gv21118800, AET4Gv20154300, AET4Gv20258800, AET4Gv20780900, AET4Gv20797800, AET4Gv20830400, AET4Gv20887200, AET4Gv20887300, AET5Gv20012700, AET5Gv20012800, AET5Gv20012900,
AET5Gv20019300, AET5Gv20019400, AET5Gv20019600, AET5Gv20019900, AET5Gv20020000, AET5Gv21061800, AET5Gv21121700, AET6Gv20861700, AET7Gv20013500, AET7Gv21346000

C4-demethylation complex (18):
AET1Gv20024500, AET1Gv20524600, AET1Gv20820900, AET2Gv20805400, AET3Gv20088400, AET4Gv20200400, AET4Gv20286700, AET4Gv20362700, AET4Gv20766700, AET4Gv20780700, AET5Gv20013000, AET5Gv20019500, AET5Gv20901400, AET5Gv20956700, AET6Gv20394500, AET6Gv20569300, AET7Gv20379200, AET7Gv20379700

Glycosylation (2):
AET2Gv20026900, AET3Gv20845100

Esterification (9):
AET2Gv20104800, AET2Gv20105000, AET2Gv20459600, AET2Gv20767400, AET3Gv20575500, AET3Gv21172400, AET6Gv20748300, AET6Gv20825200, AET7Gv20467500

Homeostasis (1):
AET4Gv20025600

MapMan bin: Lipid metabolism > phytosterol biosynthesis
Identifier: 5.5
Parent bin: Lipid metabolism
Child terms with annotated genes: Lipid metabolism > phytosterol biosynthesis > plant sterol pathway (35); Lipid metabolism > phytosterol biosynthesis > phytosterol C4-demethylation complex (18); Lipid metabolism > phytosterol biosynthesis > phytosterol glycosylation (2); Lipid metabolism > phytosterol biosynthesis > phytosterol esterification (9); Lipid metabolism > phytosterol biosynthesis > phytosterol homeostasis (1)
